L-methionine biosynthesis via de novo pathway in Escherichia fergusonii ATCC 35469

Class: Amino-acid biosynthesis. Proteins placed by automatic annotation (unreviewed entries).

Sub-pathway: L-homoserine from L-aspartate
Step 1 of 3: aspartate kinase (EC 2.7.2.4). Genes: lysC (EFER_4115, B7LKZ7)
  L-aspartate + ATP = 4-phospho-L-aspartate + ADP [RHEA:23776]
Step 1 of 3: aspartate kinase (EC 2.7.2.4); homoserine dehydrogenase (EC 1.1.1.3). Genes: metL (EFER_3831, B7LUR3), thrA (EFER_0001, B7LWR0)
  L-aspartate + ATP = 4-phospho-L-aspartate + ADP [RHEA:23776]
  L-homoserine + NAD(+) = L-aspartate 4-semialdehyde + NADH + H(+) [RHEA:15757]
  L-homoserine + NADP(+) = L-aspartate 4-semialdehyde + NADPH + H(+) [RHEA:15761]
Step 2 of 3: aspartate-semialdehyde dehydrogenase (EC 1.2.1.11). Genes: asd (EFER_3410, B7LSE4)
  L-aspartate 4-semialdehyde + phosphate + NADP(+) = 4-phospho-L-aspartate + NADPH + H(+) [RHEA:24284]

Sub-pathway: L-methionine from L-homocysteine (MetH route)
Step 1 of 1: methionine synthase (EC 2.1.1.13). Genes: metH (EFER_4072, B7LKA7)
  (6S)-5-methyl-5,6,7,8-tetrahydrofolate + L-homocysteine = (6S)-5,6,7,8-tetrahydrofolate + L-methionine [RHEA:11172]
